DTTP biosynthesis in Streptomyces netropsis

Class: Pyrimidine metabolism. Proteins placed by automatic annotation (unreviewed entries).

Member: thymidylate synthase (FAD) (EC 2.1.1.148). Genes: thyX (FHS38_006801, A0A7W7LJE7)
  dUMP + (6R)-5,10-methylene-5,6,7,8-tetrahydrofolate + NADPH + H(+) = dTMP + (6S)-5,6,7,8-tetrahydrofolate + NADP(+) [RHEA:29043]
